Xylogalacturonan biosynthesis

Organism: Oryza rufipogon
Source: Plant Reactome R-ORU-5655010; GO: xylogalacturonan metabolic process (GO:0010398)

Inferred computationally, by protein orthology, from the curated rice pathway; names of forms and residue numbers follow that pathway's proteins.

Part of: Carbohydrate metabolism

Steps:

1. homogalacturonan + UDP-xyl => xylogalacturonan + UDP
homogalacturonan + UDP-Xyl -> xylogalacturonan + UDP
Takes place in: Golgi lumen
Catalysed by: xylosyltransferase, UDP-xylosyltransferase activity
Where:
  UDP-Xyl = UDP-alpha-D-xylose(2-)
  xylosyltransferase = any of ORUFI06G26760, ORUFI07G05640

Participating genes (2): ORUFI06G26760, ORUFI07G05640